DTTP biosynthesis in Paracoccus alkanivorans

Class: Pyrimidine metabolism. Proteins placed by automatic annotation (unreviewed entries).

Member: thymidylate synthase (FAD) (EC 2.1.1.148). Genes: thyX (C9E81_09090, A0A3M0MG99)
  dUMP + (6R)-5,10-methylene-5,6,7,8-tetrahydrofolate + NADPH + H(+) = dTMP + (6S)-5,6,7,8-tetrahydrofolate + NADP(+) [RHEA:29043]
